Protein homeostasis > ubiquitin-proteasome system > 26S proteasome > 20S core particle > beta-type components > component beta type-2
Fragaria vesca, MapMan bin assignment (PLAZA 5.0)

Identifier: 19.2.5.1.2.2
Parent bin: Protein homeostasis > ubiquitin-proteasome system > 26S proteasome > 20S core particle > beta-type components

Genes assigned to this bin (1):
- FvH4_6g52030
